Organism: Mus musculus

Inferred computationally, by protein orthology, from the curated human pathway; names of forms and residue numbers follow that pathway's proteins.

Steps, following the curated links (steps without a link are placed after those that make their inputs):

Reaction 1: PDE6 hydrolyses cGMP to GMP
Reaction: cGMP + H2O → GMP
Compartment: cytosol
Catalysed by: GNAT1-GTP:PDE6 [photoreceptor disc membrane], 3',5'-cyclic-GMP phosphodiesterase activity (EC 3.1.4.35)
Where:
  cGMP = 3',5'-cyclic GMP(1-)
  GMP = guanosine 5'-monophosphate(2-)
  GNAT1-GTP:PDE6 = complex of GNAT1-GTP, PDE6
  GNAT1-GTP = complex of N-ACYL-GNAT1, GTP
  N-ACYL-GNAT1 = any of N-(C12:0)-GNAT1 (Gnat1), N-(C14:1)-GNAT1 (Gnat1), N-(C14:2)-GNAT1 (Gnat1), N-(C14:0)-GNAT1 (Gnat1)
  N-(C12:0)-GNAT1 (Gnat1): with modified glycine residue at 2
  N-(C14:1)-GNAT1 (Gnat1): with N-(cis-delta 5)-tetradecaenoylglycine at 2
  N-(C14:2)-GNAT1 (Gnat1): with N-(cis,cis-delta 5,delta 8)-tetradecadienoylglycine at 2
  N-(C14:0)-GNAT1 (Gnat1): with N-myristoylglycine at 2
  PDE6 = complex of 2 PDE6G, PDE6A(2-860) (Pde6a), PDE6B(1-851) (Pde6b)
References, PMID: 4366891, 2837463, 8913594, 2473195, 4361997, 1720239, 2835761, 2161380, 4359491, 1722240, 2155175
Next: step 2

Reaction 2: cGMP dissociates from CNG channels
Reaction: cGMP:CNG channel [plasma membrane] → CNG channel [plasma membrane] + cGMP [cytosol]
Where:
  cGMP:CNG channel = complex of CNG channel, cGMP
  CNG channel = complex of 3 CNGA1, CNGB1
References, PMID: 1379636, 8382952, 2467600, 7682292

Reaction 3: Rhodopsin activation
Reaction: Photon [extracellular region] + 11c-retinyl-RHO (Rho) [photoreceptor disc membrane] → at-retinyl-RHO (Rho) [photoreceptor disc membrane]
Where:
  11c-retinyl-RHO (Rho): with N6-(11-cis)-retinylidene-L-lysine at 296
  at-retinyl-RHO (Rho): with N6-retinylidene-L-lysine at 296
References, PMID: 6512705, 6679757, 6288450, 20192770, 5315589, 6589631, 6342691, 1925597
Follows, from another pathway: 11-cis-retinal binds to rhodopsin
Leads on, in another pathway, to: GRK1,4,7 phosphorylate MII to p-MII

Reaction 4: Gt-GTP dissociates to GNAT1-GTP and GNB1:GNGT1
Reaction: Gt-GTP → GNAT1-GTP + GNB1:GNGT1
Compartment: photoreceptor disc membrane
Where:
  Gt-GTP = complex of GNAT1-GTP, GNB1:GNGT1
  GNB1:GNGT1 = complex of GNB1, S-farn-GNGT1
  S-farn-GNGT1: with S-farnesyl-L-cysteine
References, PMID: 6930647, 3933561, 8382952, 6264430

Reaction 5: cGMP:CNG transports Na+ and Ca2+ into the rod outer segment
Reaction: Na+ [extracellular region] + Ca2+ [extracellular region] → Na+ [cytosol] + Ca2+ [cytosol]
Catalysed by: cGMP:CNG channel [plasma membrane], intracellularly cyclic nucleotide-activated monoatomic cation channel activity
References, PMID: 2457685, 16460277, 12432397, 1379636, 2422346, 12467591, 12467592, 7682292, 2578616

Members (9): Cnga1, Cngb1, Gnat1, Gnb1, Gngt1, Pde6a, Pde6b, Pde6g, Rho

Name of the pathway: Activation of the phototransduction cascade
Reactome R-MMU-2485179; GO: G protein-coupled opsin signaling pathway (GO:0016056)

Part of: The phototransduction cascade

References, PMID: 20430952, 22658984, 8382952